Arginine biosynthesis - Halanaerobium praevalens
KEGG pathway hpk00220
Organism: Halanaerobium praevalens (Prokaryotes > Bacteria > Clostridia > Halanaerobium)
Derived from the reference map by orthology, which does not show that the pathway is active here.
Class: Metabolism > Amino acid metabolism

## Ornithine-ammonia cycle (module M00978, partly present)
(1) Ammonia => L-Glutamine. ATP + L-Glutamate + Ammonia <=> ADP + Orthophosphate + L-Glutamine (R00253, EC 6.3.1.2). Catalysed by glutamine synthetase: Hprae_1755.
(2) L-Glutamine => Carbamoyl phosphate. 2 ATP + L-Glutamine + HCO3- + H2O <=> 2 ADP + Orthophosphate + L-Glutamate + Carbamoyl phosphate (R00575, EC 6.3.5.5). Catalysed by carbamoyl-phosphate synthase large subunit: Hprae_1488; carbamoyl-phosphate synthase small subunit: Hprae_1489.
(3) Carbamoyl phosphate => L-Citrulline. Reaction R01398. No gene is listed for this step.
(4) L-Citrulline => N-(L-Arginino)succinate. ATP + L-Citrulline + L-Aspartate <=> AMP + Diphosphate + N-(L-Arginino)succinate (R01954, EC 6.3.4.5). Catalysed by argininosuccinate synthase: Hprae_0470.
(5) N-(L-Arginino)succinate => L-Arginine. N-(L-Arginino)succinate <=> Fumarate + L-Arginine (R01086, EC 4.3.2.1). Catalysed by argininosuccinate lyase: Hprae_0471.
(6) L-Arginine => CO2 + Ammonia. Reaction R13308. No gene is listed for this step.

## Further reactions
N-Acetyl-L-glutamate 5-semialdehyde => N-Acetylornithine. N-Acetylornithine + 2-Oxoglutarate <=> N-Acetyl-L-glutamate 5-semialdehyde + L-Glutamate (R02283, EC 2.6.1.11). Catalysed by acetylornithine/N-succinyldiaminopimelate aminotransferase: Hprae_1078.
L-Glutamate <=> Ammonia. L-Glutamate + NADP+ + H2O <=> 2-Oxoglutarate + Ammonia + NADPH + H+ (R00248, EC 1.4.1.4). Catalysed by glutamate dehydrogenase (NADP+): Hprae_1082.
L-Glutamine => Ammonia. L-Glutamine + H2O <=> L-Glutamate + Ammonia (R00256, EC 3.5.1.2, 6.3.5.5). Catalysed by glutaminase: Hprae_1843; carbamoyl-phosphate synthase large subunit: Hprae_1488; carbamoyl-phosphate synthase small subunit: Hprae_1489.
2-Oxoglutarate => L-Glutamate. L-Alanine + 2-Oxoglutarate <=> Pyruvate + L-Glutamate (R00258, EC 2.6.1.2). Catalysed by alanine-synthesizing transaminase: Hprae_0425.
2-Oxoglutarate => L-Glutamate. L-Aspartate + 2-Oxoglutarate <=> Oxaloacetate + L-Glutamate (R00355, EC 2.6.1.1). Catalysed by aspartate aminotransferase: Hprae_0889.
